Usp40
Organism: Rattus norvegicus (translated from human by orthology)
Evidence: text mining, prediction, high-throughput screens or automatic expansion of pathway diagrams; not curated as such by hand
Identifier: D3ZL95

Text-mined or predicted regulation:
Transcription factors without a cited paper, each regulates transcription of Usp40: Esr1, Ets1, Fos, Foxa1, Gata2, Gata3, Hnf4a, Tfap2c [PAZAR, DoRothEA confidence D]; Sox9 [ReMap, DoRothEA confidence D]; Tp63 [JASPAR, ReMap, DoRothEA confidence C]